MapMan bin: Amino acid metabolism > aspartate group amino acid biosynthesis > aspartate-derived amino acids > methionine > L-homocysteine S-methyltransferase activities > methyl-tetrahydrofolate-dependent methionine synthase
Species: Cucumis sativus
Database: MapMan bin assignment (MapMan store resource 536)
Identifier: 4.2.2.6.2.1
Parent bin: Amino acid metabolism > aspartate group amino acid biosynthesis > aspartate-derived amino acids > methionine > L-homocysteine S-methyltransferase activities

Genes assigned to this bin (3):
- csav3_3g043020
- csav3_1g041720
- csav3_3g040500
